Pathway: Phenylalanine metabolism - Kwoniella pini
KEGG pathway kpin00360
Organism: Kwoniella pini (Eukaryotes > Fungi > Basidiomycetes > Tremellomycetes)
Projected from a reference pathway through KEGG orthologs, so not all of it need apply to this organism.
Class: Metabolism > Amino acid metabolism

Reactions:
* (3S)-3-Hydroxyadipyl-CoA => 3-Oxoadipyl-CoA. (3S)-3-Hydroxyadipyl-CoA + NAD+ <=> 3-Oxoadipyl-CoA + NADH + H+ (R06941, EC 1.1.1.157). Catalysed by 3-hydroxybutyryl-CoA dehydrogenase: I206_106187 (30173381).
* Phenylpyruvate <=> L-Phenylalanine. L-Phenylalanine + 2-Oxoglutarate <=> Phenylpyruvate + L-Glutamate (R00694, EC 2.6.1.1, 2.6.1.5, 2.6.1.57, 2.6.1.9). Catalysed by tyrosine aminotransferase: I206_107206 (30173618); histidinol-phosphate aminotransferase: I206_103378 (30169986); aromatic amino acid aminotransferase I / 2-aminoadipate transaminase: I206_103345 (30170018), I206_106271 (30173466), I206_106388 (30175561); aspartate aminotransferase, cytoplasmic: I206_106307 (30175478); aspartate aminotransferase, mitochondrial: I206_106733 (30175748), I206_106720 (30175760).
* 2-Phenylacetamide => Phenylacetic acid. 2-Phenylacetamide + H2O <=> Phenylacetic acid + Ammonia (R02540, EC 3.5.1.4). Catalysed by amidase: I206_101028 (30168667), I206_107509 (30174206), I206_102184 (30175092), I206_102204 (30175941).
* L-Phenylalanine => Phenethylamine. L-Phenylalanine <=> Phenethylamine + CO2 (R00699, EC 4.1.1.28). Catalysed by aromatic-L-amino-acid/L-tryptophan decarboxylase: I206_101698 (30174702).
* Phenethylamine <=> Phenylacetaldehyde. Phenethylamine + Oxygen + H2O <=> Phenylacetaldehyde + Ammonia + Hydrogen peroxide (R02613, EC 1.4.3.21). Catalysed by primary-amine oxidase: I206_104519 (30170419), I206_102994 (30171716), I206_105306 (30172153), I206_101707 (30174695), I206_101331 (30175070).
